One subsystem of EMBL GEMs Flavobacterium antarcticum DSM 19726, a genome-scale metabolic model of Flavobacterium antarcticum DSM 19726: 22 reactions and 21 genes.
The model file names no subsystems; reactions are grouped by the subsystem or pathway that their identifiers have in BiGG, VMH, KEGG or MetaCyc, so a group may be only a fragment of its pathway.

1. Adenylosuccinate synthase, EC 6.3.4.4
   L-Aspartate + GTP + IMP -> N6-(1,2-Dicarboxyethyl)-AMP + GDP + 2 H+ + Phosphate  (cytosol)
   Genes: WP_022827169.1

2. Adenylsuccinate lyase, EC 4.3.2.2
   N6-(1,2-Dicarboxyethyl)-AMP <-> AMP + Fumarate  (cytosol)
   Genes: WP_022827887.1

3. Adenylosuccinate lyase, EC 4.3.2.2
   (S)-2-[5-Amino-1-(5-phospho-D-ribosyl)imidazole-4-carboxamido]succinate <-> 5-Amino-1-(5-Phospho-D-ribosyl)imidazole-4-carboxamide + Fumarate  (cytosol)
   Genes: WP_022827887.1

4. Phosphoribosylaminoimidazolecarboxamide formyltransferase, EC 2.1.2.3
   10-Formyltetrahydrofolate + 5-Amino-1-(5-Phospho-D-ribosyl)imidazole-4-carboxamide <-> 5-Formamido-1-(5-phospho-D-ribosyl)imidazole-4-carboxamide + 5,6,7,8-Tetrahydrofolate  (cytosol)
   Genes: WP_022826589.1

5. IMP cyclohydrolase, EC 3.5.4.10
   H2O + IMP <-> 5-Formamido-1-(5-phospho-D-ribosyl)imidazole-4-carboxamide  (cytosol)
   Genes: WP_022826589.1

6. Phosphoribosylglycinamide formyltransferase, EC 2.1.2.2
   10-Formyltetrahydrofolate + N1-(5-Phospho-D-ribosyl)glycinamide <-> N2-Formyl-N1-(5-phospho-D-ribosyl)glycinamide + H+ + 5,6,7,8-Tetrahydrofolate  (cytosol)
   Genes: WP_022826684.1 or WP_026718634.1

7. Phosphoribosylformylglycinamidine synthase, EC 6.3.5.3
   ATP + N2-Formyl-N1-(5-phospho-D-ribosyl)glycinamide + L-Glutamine + H2O -> ADP + 2-(Formamido)-N1-(5-phospho-D-ribosyl)acetamidine + L-Glutamate + H+ + Phosphate  (cytosol)
   Genes: WP_022828710.1

8. Phosphoribosylaminoimidazole synthase, EC 6.3.3.1
   ATP + 2-(Formamido)-N1-(5-phospho-D-ribosyl)acetamidine -> ADP + 5-amino-1-(5-phospho-D-ribosyl)imidazole + 2 H+ + Phosphate  (cytosol)
   Genes: WP_022828244.1

9. Aspartate carbamoyltransferase, EC 2.1.3.2
   L-Aspartate + Carbamoyl phosphate -> N-Carbamoyl-L-aspartate + H+ + Phosphate  (cytosol)
   Genes: WP_022828602.1

10. Dihydroorotase, EC 3.5.2.3
   (S)-Dihydroorotate + H2O <-> N-Carbamoyl-L-aspartate + H+  (cytosol)
   Genes: WP_022827556.1 or WP_026718597.1

11. CTP synthase (glutamine), EC 6.3.4.2
   ATP + L-Glutamine + H2O + UTP -> ADP + CTP + L-Glutamate + 2 H+ + Phosphate  (cytosol)
   Genes: WP_022827005.1

12. Dihydoorotic acid dehydrogenase (quinone8)
   (S)-Dihydroorotate + Ubiquinone-8 -> Orotate + Ubiquinol-8  (cytosol)
   Genes: WP_026718599.1

13. Orotate phosphoribosyltransferase, EC 2.4.2.10
   Orotidine 5'-phosphate + Diphosphate <-> Orotate + 5-Phospho-alpha-D-ribose 1-diphosphate  (cytosol)
   Genes: WP_022828022.1

14. Glutamine phosphoribosyldiphosphate amidotransferase, EC 2.4.2.14
   L-Glutamine + H2O + 5-Phospho-alpha-D-ribose 1-diphosphate -> L-Glutamate + Diphosphate + 5-Phospho-beta-D-ribosylamine  (cytosol)
   Genes: WP_022827677.1

15. Phosphoribosylglycinamide synthase, EC 6.3.4.13
   ATP + Glycine + 5-Phospho-beta-D-ribosylamine <-> ADP + N1-(5-Phospho-D-ribosyl)glycinamide + H+ + Phosphate  (cytosol)
   Genes: WP_022827782.1

16. GAR transformylase-T, EC 2.1.2.-
   ATP + Formate + N1-(5-Phospho-D-ribosyl)glycinamide -> ADP + N2-Formyl-N1-(5-phospho-D-ribosyl)glycinamide + H+ + Phosphate  (cytosol)
   Genes: WP_022826684.1

17. Dihydroorotic acid (menaquinone-8)
   (S)-Dihydroorotate + Menaquinone 8 -> Menaquinol 8 + Orotate  (cytosol)
   Genes: WP_026718599.1

18. IMP dehydrogenase, EC 1.1.1.205
   H2O + IMP + NAD+ -> H+ + NADH + Xanthosine 5'-phosphate  (cytosol)
   Genes: WP_022827176.1 or WP_022827410.1

19. GMP synthase, EC 6.3.5.2
   ATP + L-Glutamine + H2O + Xanthosine 5'-phosphate -> AMP + L-Glutamate + GMP + 2 H+ + Diphosphate  (cytosol)
   Genes: WP_022827000.1

20. Guanylate kinase  GMPdATP, EC 2.7.4.8
   DATP + GMP <-> DADP + GDP  (cytosol)
   Genes: WP_022827642.1

21. Orotidine-5'-phosphate decarboxylase, EC 4.1.1.23
   H+ + Orotidine 5'-phosphate -> CO2 + UMP  (cytosol)
   Genes: WP_022828172.1

22. Phosphoribosylaminoimidazolesuccinocarboxamide synthase, EC 6.3.2.6
   5-amino-1-(5-phospho-D-ribosyl)imidazole-4-carboxylate + L-Aspartate + ATP -> (S)-2-[5-Amino-1-(5-phospho-D-ribosyl)imidazole-4-carboxamido]succinate + ADP + H+ + Phosphate  (cytosol)
   Genes: WP_026718571.1

Genes: WP_022827887.1, WP_022827169.1, WP_022826589.1, WP_022828602.1, WP_022827005.1, WP_026718599.1, WP_022827556.1, WP_026718597.1, WP_022826684.1, WP_026718634.1, WP_022827642.1, WP_022827677.1, WP_022827000.1, WP_022827176.1, WP_022827410.1, WP_022828172.1, WP_022828022.1, WP_022827782.1, WP_022828244.1, WP_026718571.1, WP_022828710.1

Subsystem: Purine and Pyrimidine Biosynthesis